Pathway: Ribosome - Paenibacillus hexagrammi
KEGG pathway phex03010
Organism: Paenibacillus hexagrammi (Prokaryotes > Bacteria > Bacilli > Paenibacillus)
Projected from a reference pathway through KEGG orthologs, so not all of it need apply to this organism.
Only part of this genome's gene assignments is listed here.
Class: Genetic Information Processing > Translation

## Genes
L0M14_00075: 16S ribosomal RNA [K01977]
rplA (L0M14_30110): large subunit ribosomal protein L1 [K02863]
rplJ (L0M14_30115): large subunit ribosomal protein L10 [K02864]
rplK (L0M14_30105): large subunit ribosomal protein L11 [K02867]
rplN (L0M14_30230): large subunit ribosomal protein L14 [K02874]
rplO (L0M14_30275): large subunit ribosomal protein L15 [K02876]
rplP (L0M14_30215): large subunit ribosomal protein L16 [K02878]
rplQ (L0M14_00010): large subunit ribosomal protein L17 [K02879]
rplR (L0M14_30260): large subunit ribosomal protein L18 [K02881]
rplT (L0M14_03990): large subunit ribosomal protein L20 [K02887]
rplU (L0M14_19905): large subunit ribosomal protein L21 [K02888]
rplV (L0M14_30205): large subunit ribosomal protein L22 [K02890]
rplW (L0M14_30190): large subunit ribosomal protein L23 [K02892]
rplX (L0M14_30235): large subunit ribosomal protein L24 [K02895]
rpmA (L0M14_19895): large subunit ribosomal protein L27 [K02899]
rpmB (L0M14_09325): large subunit ribosomal protein L28 [K02902]
rpmC (L0M14_30220): large subunit ribosomal protein L29 [K02904]
rpmD (L0M14_30270): large subunit ribosomal protein L30 [K02907]
rpmE (L0M14_29915): large subunit ribosomal protein L31 [K02909]
rpmF (L0M14_09470): large subunit ribosomal protein L32 [K02911]
rpmG (L0M14_30090): large subunit ribosomal protein L33 [K02913]
rpmH (L0M14_27970): large subunit ribosomal protein L34 [K02914]
rpmI (L0M14_03985): large subunit ribosomal protein L35 [K02916]
rpmJ (L0M14_30305): large subunit ribosomal protein L36 [K02919]
rplE (L0M14_30240): large subunit ribosomal protein L5 [K02931]
rplL (L0M14_30120): large subunit ribosomal protein L7/L12 [K02935]
rplI (L0M14_28115): large subunit ribosomal protein L9 [K02939]
rpsL (L0M14_30145): small subunit ribosomal protein S12 [K02950]
rpsM (L0M14_30310): small subunit ribosomal protein S13 [K02952]
rpsO (L0M14_09920): small subunit ribosomal protein S15 [K02956]
rpsP (L0M14_09535): small subunit ribosomal protein S16 [K02959]
rpsQ (L0M14_30225): small subunit ribosomal protein S17 [K02961]
rpsR (L0M14_28090): small subunit ribosomal protein S18 [K02963]
rpsS (L0M14_30200): small subunit ribosomal protein S19 [K02965]
rpsT (L0M14_07840): small subunit ribosomal protein S20 [K02968]
rpsU (L0M14_08010): small subunit ribosomal protein S21 [K02970]
rpsC (L0M14_30210): small subunit ribosomal protein S3 [K02982]
rpsD (L0M14_09070): small subunit ribosomal protein S4 [K02986]
rpsE (L0M14_30265): small subunit ribosomal protein S5 [K02988]
rpsF (L0M14_28080): small subunit ribosomal protein S6 [K02990]
rpsG (L0M14_30150): small subunit ribosomal protein S7 [K02992]
rpsH (L0M14_30250): small subunit ribosomal protein S8 [K02994]
rpsI (L0M14_00025): small subunit ribosomal protein S9 [K02996]
